Terpenoid biosynthesis in Ascochyta rabiei

Class: Secondary metabolite biosynthesis. Proteins placed by automatic annotation (unreviewed entries).

Member: 4-hydroxybenzoate polyprenyltransferase (EC 2.5.1.39). Genes: ST47_g3634 (A0A163HAQ4)
  an all-trans-polyprenyl diphosphate + 4-hydroxybenzoate = a 4-hydroxy-3-(all-trans-polyprenyl)benzoate + diphosphate [RHEA:44504]
